Organism: Stenotrophomonas pictorum JCM 9942. Proteins placed by automatic annotation (unreviewed entries).

Member: D-alanine--D-alanine ligase (EC 6.3.2.4). Genes: ddl (ARC78_02970, A0A0R0AJ80)
  2 D-alanine + ATP = D-alanyl-D-alanine + ADP + phosphate + H(+) [RHEA:11224]
Member: UDP-N-acetylmuramate dehydrogenase (EC 1.3.1.98). Genes: murB (ARC78_12935, A0A0R0A6P7)
  UDP-N-acetyl-alpha-D-muramate + NADP(+) = UDP-N-acetyl-3-O-(1-carboxyvinyl)-alpha-D-glucosamine + NADPH + H(+) [RHEA:12248]
Member: UDP-N-acetylglucosamine 1-carboxyvinyltransferase (EC 2.5.1.7). Genes: murA (ARC78_13620, A0A0R0ACH0)
  phosphoenolpyruvate + UDP-N-acetyl-alpha-D-glucosamine = UDP-N-acetyl-3-O-(1-carboxyvinyl)-alpha-D-glucosamine + phosphate [RHEA:18681]
Member: UDP-N-acetylmuramate--L-alanine ligase (EC 6.3.2.8). Genes: murC (ARC78_10010, A0A0R0AAL6)
  UDP-N-acetyl-alpha-D-muramate + L-alanine + ATP = UDP-N-acetyl-alpha-D-muramoyl-L-alanine + ADP + phosphate + H(+) [RHEA:23372]
Member: UDP-N-acetylmuramoyl-L-alanyl-D-glutamate--2,6-diaminopimelate ligase (EC 6.3.2.13). Genes: murE (ARC78_10035, A0A0R0AAG5)
  UDP-N-acetyl-alpha-D-muramoyl-L-alanyl-D-glutamate + meso-2,6-diaminopimelate + ATP = UDP-N-acetyl-alpha-D-muramoyl-L-alanyl-gamma-D-glutamyl-meso-2,6-diaminopimelate + ADP + phosphate + H(+) [RHEA:23676]
Member: peptidoglycan glycosyltransferase (EC 2.4.99.28). Genes: ftsW (ARC78_10020, A0A0R0AN25), ARC78_09105 (A0A0R0AN65), mtgA (ARC78_09280, A0A0R0ANA1), ARC78_07080 (A0A0R0ANI6), mrdB (ARC78_05515, A0A0R0AQN6), ARC78_04040 (A0A0R0ATF1)
  [GlcNAc-(1->4)-Mur2Ac(oyl-L-Ala-gamma-D-Glu-L-Lys-D-Ala-D-Ala)](n)-di-trans,octa-cis-undecaprenyl diphosphate + beta-D-GlcNAc-(1->4)-Mur2Ac(oyl-L-Ala-gamma-D-Glu-L-Lys-D-Ala-D-Ala)-di-trans,octa-cis-undecaprenyl diphosphate = [GlcNAc-(1->4)-Mur2Ac(oyl-L-Ala-gamma-D-Glu-L-Lys-D-Ala-D-Ala)](n+1)-di-trans,octa-cis-undecaprenyl diphosphate + di-trans,octa-cis-undecaprenyl diphosphate + H(+) [RHEA:23708]
Member: UDP-N-acetylmuramoyl-tripeptide--D-alanyl-D-alanine ligase (EC 6.3.2.10). Genes: murF (ARC78_10030, A0A0R0AJP2)
  D-alanyl-D-alanine + UDP-N-acetyl-alpha-D-muramoyl-L-alanyl-gamma-D-glutamyl-meso-2,6-diaminopimelate + ATP = UDP-N-acetyl-alpha-D-muramoyl-L-alanyl-gamma-D-glutamyl-meso-2,6-diaminopimeloyl-D-alanyl-D-alanine + ADP + phosphate + H(+) [RHEA:28374]
Member: phospho-N-acetylmuramoyl-pentapeptide-transferase (EC 2.7.8.13). Genes: mraY (ARC78_10025, A0A0R0ACA3)
  UDP-N-acetyl-alpha-D-muramoyl-L-alanyl-gamma-D-glutamyl-meso-2,6-diaminopimeloyl-D-alanyl-D-alanine + di-trans,octa-cis-undecaprenyl phosphate = di-trans,octa-cis-undecaprenyl diphospho-N-acetyl-alpha-D-muramoyl-L-alanyl-D-glutamyl-meso-2,6-diaminopimeloyl-D-alanyl-D-alanine + UMP [RHEA:28386]
Member: undecaprenyldiphospho-muramoylpentapeptide beta-N-acetylglucosaminyltransferase (EC 2.4.1.227). Genes: murG (ARC78_10015, A0A0R0ALI3)
  di-trans,octa-cis-undecaprenyl diphospho-N-acetyl-alpha-D-muramoyl-L-alanyl-D-glutamyl-meso-2,6-diaminopimeloyl-D-alanyl-D-alanine + UDP-N-acetyl-alpha-D-glucosamine = di-trans,octa-cis-undecaprenyl diphospho-[N-acetyl-alpha-D-glucosaminyl-(1->4)]-N-acetyl-alpha-D-muramoyl-L-alanyl-D-glutamyl-meso-2,6-diaminopimeloyl-D-alanyl-D-alanine + UDP + H(+) [RHEA:31227]
Member: UDP-N-acetyl-alpha-D-muramoyl-L-alanyl-L-glutamate epimerase (EC 5.1.1.23). Genes: murL (ARC78_14300, A0A0R0ACL0)
  UDP-N-acetyl-alpha-D-muramoyl-L-alanyl-L-glutamate + ATP + H2O = UDP-N-acetyl-alpha-D-muramoyl-L-alanyl-D-glutamate + AMP + diphosphate + H(+) [RHEA:58812]
Member: UDP-N-acetylmuramoyl-L-alanine--L-glutamate ligase (EC 6.3.2.53). Genes: murD (ARC78_14305, A0A0R0A3C5)
  UDP-N-acetyl-alpha-D-muramoyl-L-alanine + L-glutamate + ATP = UDP-N-acetyl-alpha-D-muramoyl-L-alanyl-L-glutamate + ADP + phosphate + H(+) [RHEA:58816]
Other members. Genes: ftsI (ARC78_10040, A0A0R0AAP3), murJ (ARC78_13375, A0A0R0AEP3), mrdA (ARC78_05520, A0A0R0AGM5), ARC78_05500 (A0A0R0ASQ4)

Pathway: peptidoglycan biosynthesis (cell wall biogenesis) in Stenotrophomonas pictorum JCM 9942.
